# Protein modification > phosphorylation > TKL protein kinase superfamily > protein kinase (RKF3)

Organism: Oryza sativa ssp. japonica
Source: MapMan bin assignment (PLAZA 5.0)

Genes assigned to this bin (3):
- LOC4338843 (probable receptor-like protein kinase At1g11050)
- LOC4325430 (probable LRR receptor-like serine/threonine-protein kinase RKF3)
- LOC4325000 (probable receptor-like protein kinase At1g11050)

Identifier: 18.4.1.23
Parent bin: Protein modification > phosphorylation > TKL protein kinase superfamily
